Arginine and proline metabolism - Candidatus Amoebophilus asiaticus
KEGG pathway aas00330
Organism: Candidatus Amoebophilus asiaticus (Prokaryotes > Bacteria > Bacteroidota > Amoebophilus)
The steps and any description are KEGG's general ones. This genome's genes are matched to them by orthology.
Class: Metabolism > Amino acid metabolism

Reactions:
  Agmatine => Putrescine. Agmatine + H2O <=> Putrescine + Urea (R01157, EC 3.5.3.11). Catalysed by agmatinase: Aasi_1151.
  L-erythro-4-Hydroxyglutamate => (4R)-4-Hydroxy-2-oxoglutarate. L-erythro-4-Hydroxyglutamate + 2-Oxoglutarate <=> (4R)-4-Hydroxy-2-oxoglutarate + L-Glutamate (R05052, EC 2.6.1.1). Catalysed by aspartate aminotransferase: Aasi_1427.
